L-tryptophan biosynthesis in Cyclobacterium amurskyense

Class: Amino-acid biosynthesis. Proteins placed by automatic annotation (unreviewed entries).

Sub-pathway: L-tryptophan from chorismate
Step 2 of 5: anthranilate phosphoribosyltransferase (EC 2.4.2.18). Genes: trpD (CA2015_3049, A0A0H4PDF6)
  N-(5-phospho-beta-D-ribosyl)anthranilate + diphosphate = 5-phospho-alpha-D-ribose 1-diphosphate + anthranilate [RHEA:11768]
Step 3 of 5: phosphoribosylanthranilate isomerase (EC 5.3.1.24). Genes: trpF (CA2015_3051, A0A0H4PHY4)
  N-(5-phospho-beta-D-ribosyl)anthranilate = 1-(2-carboxyphenylamino)-1-deoxy-D-ribulose 5-phosphate [RHEA:21540]
Step 4 of 5: indole-3-glycerol-phosphate synthase (EC 4.1.1.48). Genes: CA2015_3050 (A0A0H4PVP3)
  1-(2-carboxyphenylamino)-1-deoxy-D-ribulose 5-phosphate + H(+) = (1S,2R)-1-C-(indol-3-yl)glycerol 3-phosphate + CO2 + H2O [RHEA:23476]
Step 5 of 5: tryptophan synthase (EC 4.2.1.20). Genes: trpB (CA2015_0838, A0A0H4P757), trpB (CA2015_3052, A0A0H4PDZ9), trpA (CA2015_3053, A0A0H4PHF9)
  (1S,2R)-1-C-(indol-3-yl)glycerol 3-phosphate + L-serine = D-glyceraldehyde 3-phosphate + L-tryptophan + H2O [RHEA:10532]
